Organism: Homo sapiens

Components:
- PIK3C2B (Phosphatidylinositol 4-phosphate 3-kinase C2 domain-containing subunit beta, UniProt O00750)
- KLHL2 (Kelch-like protein 2, UniProt O95198)
- KLHL12 (Kelch-like protein 12, UniProt Q53G59)
- KLHL17 (Kelch-like protein 17, UniProt Q6TDP4)
- FBXO33 (F-box only protein 33, UniProt Q7Z6M2)
- WNK3 (Serine/threonine-protein kinase WNK3, UniProt Q9BYP7)
- TRIM8 (E3 ubiquitin-protein ligase TRIM8, UniProt Q9BZR9)
- FBXL17 (F-box/LRR-repeat protein 17, UniProt Q9UF56)
- KLHL3 (Kelch-like protein 3, UniProt Q9UH77)

hu.MAP: huMAP3_10580.1
Evidence: machine learning method evidence used in automatic assertion (ECO:0008004)

Complex: Predicted complex FBXL17-FBXO33-KLHL12-KLHL17 and others
Complex Portal accession: CPX-21322